N-metabolism > N-degradation > glutamate dehydrogenase
Eucalyptus grandis, MapMan bin assignment (MapMan 3, Phytozome 201)

Identifier: 12.3.1
Parent bin: N-metabolism > N-degradation

Genes assigned to this bin (2):
- LOC104442875 (glutamate dehydrogenase 1)
- LOC104423039 (NADP-specific glutamate dehydrogenase)
